# Ribosome - Corynebacterium freneyi
KEGG pathway cfy03010
Organism: Corynebacterium freneyi (Prokaryotes > Bacteria > Actinomycetota > Corynebacterium)
The steps and any description are KEGG's general ones. This genome's genes are matched to them by orthology.
Class: Genetic Information Processing > Translation

[Genes]
- I6L56_03320: 16S ribosomal RNA [K01977]
- I6L56_06465: 16S ribosomal RNA [K01977]
- I6L56_06495: 16S ribosomal RNA [K01977]
- I6L56_08225: 16S ribosomal RNA [K01977]
- I6L56_03315: 23S ribosomal RNA [K01980]
- I6L56_06460: 23S ribosomal RNA [K01980]
- I6L56_06490: 23S ribosomal RNA [K01980]
- I6L56_08220: 23S ribosomal RNA [K01980]
- rrf (I6L56_03310): 5S ribosomal RNA [K01985]
- rrf (I6L56_06455): 5S ribosomal RNA [K01985]
- rrf (I6L56_06485): 5S ribosomal RNA [K01985]
- rrf (I6L56_08215): 5S ribosomal RNA [K01985]
- rpsA (I6L56_03500): 30S ribosomal protein S1 [K02945]
- rpsB (I6L56_01425): 30S ribosomal protein S2 [K02967]
- rpsC (I6L56_10085): 30S ribosomal protein S3 [K02982]
- rpsD (I6L56_10295): 30S ribosomal protein S4 [K02986]
- rpsE (I6L56_10145): 30S ribosomal protein S5 [K02988]
- rpsF (I6L56_08280): 30S ribosomal protein S6 [K02990]
- rpsG (I6L56_10035): 30S ribosomal protein S7 [K02992]
- rpsH (I6L56_10130): 30S ribosomal protein S8 [K02994]
- rpsI (I6L56_10370): 30S ribosomal protein S9 [K02996]
- rpsJ (I6L56_10050): 30S ribosomal protein S10 [K02946]
- rpsK (I6L56_10290): 30S ribosomal protein S11 [K02948]
- rpsL (I6L56_10030): 30S ribosomal protein S12 [K02950]
- rpsM (I6L56_10285): 30S ribosomal protein S13 [K02952]
- rpsN (I6L56_06095): 30S ribosomal protein S14 [K02954]
- rpsO (I6L56_01615): 30S ribosomal protein S15 [K02956]
- rpsP (I6L56_01310): 30S ribosomal protein S16 [K02959]
- rpsQ (I6L56_10100): 30S ribosomal protein S17 [K02961]
- rpsR (I6L56_06100): 30S ribosomal protein S18 [K02963]
- rpsS (I6L56_10075): 30S ribosomal protein S19 [K02965]
- rpsT (I6L56_12165): 30S ribosomal protein S20 [K02968]
- rplA (I6L56_09910): 50S ribosomal protein L1 [K02863]
- rplB (I6L56_10070): 50S ribosomal protein L2 [K02886]
- rplC (I6L56_10055): 50S ribosomal protein L3 [K02906]
- rplD (I6L56_10060): 50S ribosomal protein L4 [K02926]
- rplE (I6L56_10120): 50S ribosomal protein L5 [K02931]
- rplF (I6L56_10135): 50S ribosomal protein L6 [K02933]
- rplI (I6L56_08270): 50S ribosomal protein L9 [K02939]
- rplJ (I6L56_09920): 50S ribosomal protein L10 [K02864]
- rplK (I6L56_09905): 50S ribosomal protein L11 [K02867]
- rplL (I6L56_09925): 50S ribosomal protein L7/L12 [K02935]
- rplM (I6L56_10365): 50S ribosomal protein L13 [K02871]
- rplN (I6L56_10110): 50S ribosomal protein L14 [K02874]
- rplO (I6L56_10155): 50S ribosomal protein L15 [K02876]
- rplP (I6L56_10090): 50S ribosomal protein L16 [K02878]
- rplQ (I6L56_10305): 50S ribosomal protein L17 [K02879]
- rplR (I6L56_10140): 50S ribosomal protein L18 [K02881]
- rplS (I6L56_01380): 50S ribosomal protein L19 [K02884]
- rplT (I6L56_03410): 50S ribosomal protein L20 [K02887]
- rplU (I6L56_12010): 50S ribosomal protein L21 [K02888]
- rplV (I6L56_10080): 50S ribosomal protein L22 [K02890]
- rplW (I6L56_10065): 50S ribosomal protein L23 [K02892]
- rplX (I6L56_10115): 50S ribosomal protein L24 [K02895]
- I6L56_05485: 50S ribosomal protein L25/general stress protein Ctc [K02897]
- rpmA (I6L56_12015): 50S ribosomal protein L27 [K02899]
- rpmB (I6L56_06085): 50S ribosomal protein L28 [K02902]
- rpmC (I6L56_10095): 50S ribosomal protein L29 [K02904]
- rpmD (I6L56_10150): 50S ribosomal protein L30 [K02907]
- I6L56_06080: type B 50S ribosomal protein L31 [K02909]
- rpmF (I6L56_06075): 50S ribosomal protein L32 [K02911]
- rpmG (I6L56_06090): 50S ribosomal protein L33 [K02913]
- rpmH (I6L56_08455): 50S ribosomal protein L34 [K02914]
- rpmI (I6L56_03415): 50S ribosomal protein L35 [K02916]
- ykgO (I6L56_11645): type B 50S ribosomal protein L36 [K02919]
